L-lysine biosynthesis via AAA pathway in Pyrrhoderma noxium

Class: Amino-acid biosynthesis. Proteins placed by automatic annotation (unreviewed entries).

Sub-pathway: L-alpha-aminoadipate from 2-oxoglutarate
Step 1 of 5: homocitrate synthase (EC 2.3.3.14). Genes: PNOK_0816600 (A0A286UAG5)
  acetyl-CoA + 2-oxoglutarate + H2O = (2R)-homocitrate + CoA + H(+) [RHEA:12929]
Step 3 of 5: homoaconitate hydratase (EC 4.2.1.36). Genes: PNOK_0771100 (A0A286U931)
  (2R,3S)-homoisocitrate = cis-homoaconitate + H2O [RHEA:15485]

Sub-pathway: L-lysine from L-alpha-aminoadipate (fungal route)
Step 1 of 3: L-aminoadipate-semialdehyde dehydrogenase (EC 1.2.1.31); L-2-aminoadipate reductase (EC 1.2.1.95). Genes: PNOK_0307600 (A0A286ULN5)
  (S)-2-amino-6-oxohexanoate + NAD(+) + H2O = L-2-aminoadipate + NADH + 2 H(+) [RHEA:12308]
  (S)-2-amino-6-oxohexanoate + AMP + diphosphate + NADP(+) = L-2-aminoadipate + NADPH + ATP + H(+) [RHEA:46936]
  (S)-2-amino-6-oxohexanoate + NADP(+) + H2O = L-2-aminoadipate + NADPH + 2 H(+) [RHEA:12304]
Step 3 of 3: saccharopine dehydrogenase (NAD(+), L-lysine-forming) (EC 1.5.1.7). Genes: PNOK_0272000 (A0A286UT28)
  L-saccharopine + NAD(+) + H2O = L-lysine + 2-oxoglutarate + NADH + H(+) [RHEA:12440]
